L-lysine degradation via saccharopine pathway in Sporosarcina globispora

Class: Amino-acid degradation. Proteins placed by automatic annotation (unreviewed entries).

Sub-pathway: glutaryl-CoA from L-lysine
Step 6 of 6: dihydrolipoyllysine-residue succinyltransferase (EC 2.3.1.61). Genes: AF332_17515 (A0A0M0GET2)
  N(6)-[(R)-dihydrolipoyl]-L-lysyl-[protein] + succinyl-CoA = N(6)-[(R)-S(8)-succinyldihydrolipoyl]-L-lysyl-[protein] + CoA [RHEA:15213]
